Type IVB secretion/DNA transfer system in Chlorobaculum tepidum TLS

Genome GCF_000006985.1 (Chlorobiota); 1 of 7 orthologous groups present.

- DotG, Type IVB secretion/DNA transfer system protein DotG/IcmE, contains pentapeptide repeats (COG1357): AYT24_RS02700 (WP_010932259.1, 359 aa), AYT24_RS04220 (WP_164926953.1, 428 aa), AYT24_RS04800 (WP_010932723.1, 549 aa), AYT24_RS09330 (WP_010933722.1, 439 aa)
Not found in this genome: DotC (COG6034), DotD (COG6035), DotE (COG6036), DotF (COG6037), DotH (COG6038), DotN (COG6039)
